EMBL GEMs Gynuella sunshinyii YC6258: Glutamate metabolism
Organism: Gynuella sunshinyii YC6258
4 reactions and 6 genes.
The model file names no subsystems; reactions are grouped by the subsystem or pathway that their identifiers have in BiGG, VMH, KEGG or MetaCyc, so a group may be only a fragment of its pathway.

1. Glutaminase, EC 6.3.5.5
   L-Glutamine + H2O => L-Glutamate + Ammonium  (periplasm)
   Genes: WP_044615325.1

2. Glutamine synthetase, EC 6.3.1.2
   ATP + L-Glutamate + Ammonium => ADP + L-Glutamine + H+ + Phosphate  (cytosol)
   Genes: WP_044616641.1 or WP_044619511.1

3. Glutamate synthase (NADPH), EC 1.4.1.13
   2-Oxoglutarate + L-Glutamine + H+ + NADPH => 2 L-Glutamate + NADP+  (cytosol)
   Genes: WP_044616002.1 and WP_044616003.1

4. Glutamate dehydrogenase  NAD, EC 1.4.1.4
   L-Glutamate + H2O + NAD+ => 2-Oxoglutarate + H+ + NADH + Ammonium  (cytosol)
   Genes: WP_044617740.1

Genes: WP_044616641.1, WP_044619511.1, WP_044617740.1, WP_044615325.1, WP_044616002.1, WP_044616003.1